Gluconeogenesis in Sporormia fimetaria CBS 119925

Class: Carbohydrate biosynthesis. Proteins placed by automatic annotation (unreviewed entries).

Member: triose-phosphate isomerase (EC 5.3.1.1). Genes: M011DRAFT_479422 (A0A6A6V6M2), M011DRAFT_404780 (A0A6A6VB48)
  D-glyceraldehyde 3-phosphate = dihydroxyacetone phosphate [RHEA:18585]
Member: phosphoenolpyruvate carboxykinase (ATP) (EC 4.1.1.49). Genes: M011DRAFT_397966 (A0A6A6VJA6)
  oxaloacetate + ATP = phosphoenolpyruvate + ADP + CO2 [RHEA:18617]
Member: pyruvate carboxylase (EC 6.4.1.1). Genes: M011DRAFT_398955 (A0A6A6VFI7)
  hydrogencarbonate + pyruvate + ATP = oxaloacetate + ADP + phosphate + H(+) [RHEA:20844]
